Path2Models BMID000000142267: Dioxin degradation
Organism: Modestobacter marinus
4 reactions and 2 genes.
The model assigns no subsystems; reactions are grouped by the KEGG pathway of their KEGG reaction, so a group may be only a fragment of its pathway. Arrows are two-way because the pipeline did not curate directions.

reaction | equation | compartment | EC | gene rule | PMID
MNXR6788_i: biphenyl,NADH2:oxygen oxidoreductase (2,3-hydroxylating) | H(+) + NADH(2-) + biphenyl + dioxygen <-> (1S,2R)-3-phenylcyclohexa-3,5-diene-1,2-diol + NAD(+) | intracellular | 1.14.12.18 | MODMU_2893 or MODMU_3610 | -
MNXR15995_i: biphenyl,NADH:oxygen oxidoreductase (2,3-hydroxylating) | H(+) + biphenyl + dioxygen + NADPH <-> (1S,2R)-3-phenylcyclohexa-3,5-diene-1,2-diol + NADP(+) | intracellular | 1.14.12.18 | MODMU_2893 or MODMU_3610 | -
MNXR15994_i: R05262 | H(+) + dioxygen + NADPH + 4-chlorobiphenyl <-> NADP(+) + (1S,2R)-3-(4-chlorophenyl)cyclohexa-3,5-diene-1,2-diol | intracellular | 1.14.12.18 | MODMU_2893 or MODMU_3610 | -
MNXR15993_i: biphenyl,NADH:oxygen oxidoreductase (2,3-hydroxylating) | H(+) + NADH(2-) + dioxygen + 4-chlorobiphenyl <-> (1S,2R)-3-(4-chlorophenyl)cyclohexa-3,5-diene-1,2-diol + NAD(+) | intracellular | 1.14.12.18 | MODMU_2893 or MODMU_3610 | -

Genes: MODMU_2893, MODMU_3610